Organism: Nymphaea colorata

Inferred computationally, by protein orthology, from the curated rice pathway; names of forms and residue numbers follow that pathway's proteins.

Steps (the source gives no order; links and order are inferred where one step's product is used by another):

Step 1: Recruitment of DNA2 endonuclease
Inputs: Processive complex:Okazaki fragment:Flap:RPA heterotrimer + NC12G0186100
Outputs: Processive complex:Okazaki fragment:Flap:RPA heterotrimer:DNA2
Location: nucleoplasm
Where:
  Processive complex:Okazaki fragment:Flap:RPA heterotrimer = complex of Processive complex:Okazaki fragment:Flap, RPA-C
  Processive complex:Okazaki fragment:Flap = complex of Processive complex:Okazaki fragment, Flap
  Processive complex:Okazaki fragment = complex of Processive complex, Okazaki fragment
  Processive complex = complex of DNA polymerase delta tetramer, RNA primer:DNA primer:origin duplex:PCNA homotrimer
  DNA polymerase delta tetramer = complex of NC1G0157830, NC9G0173460, NC13G0028270, NC4G0021100
  RNA primer:DNA primer:origin duplex:PCNA homotrimer = complex of RNA primer:origin duplex:DNA primer, PCNA homotrimer
  RNA primer:origin duplex:DNA primer = complex of DNA primer, RNA primer:origin duplex:DNA polymerase alpha:primase complex
  RNA primer:origin duplex:DNA polymerase alpha:primase complex = complex of RNA primer, origin of replication, DNA polymerase alpha:primase
  DNA polymerase alpha:primase = complex of NC1G0129450, Ghost homologue of POLA2, NC2G0000420, Ghost homologue of POLA4
  PCNA homotrimer = complex of 3 NC5G0048670
  RPA-C = complex of Homologues of RPA3, Ghost homologue of RPA1C, Ghost homologue of RPA2C
  Homologues of RPA3 = any of NC5G0161730, NC5G0161750
  Processive complex:Okazaki fragment:Flap:RPA heterotrimer:DNA2 = complex of Processive complex:Okazaki fragment:Flap:RPA heterotrimer, NC12G0186100
Followed by: step 2

Step 2: Removal of RNA primer and dissociation of RPA and DNA2
Inputs: Processive complex:Okazaki fragment:Flap:RPA heterotrimer:DNA2
Outputs: Processive complex:Okazaki fragment:Remaining flap + RPA-C + NC12G0186100 + AMP + CMP + GMP + UMP
Location: nucleoplasm
Where:
  Processive complex:Okazaki fragment:Remaining flap = complex of Okazaki fragment, Remaining Flap, origin of replication, PCNA homotrimer, DNA polymerase delta tetramer
  CMP = cytidine 5'-monophosphate(2-)
  GMP = guanosine 5'-monophosphate(2-)
  UMP = uridine 5'-monophosphate(2-)
Followed by: step 1, step 3

Step 3: Removal of remaining Flap
Inputs: Processive complex:Okazaki fragment:Remaining flap
Outputs: Processive complex:nicked DNA from adjacent Okazaki fragments
Location: nucleoplasm
Catalyst: Homologues of FEN1A, 5'-flap endonuclease activity
Where:
  Processive complex:nicked DNA from adjacent Okazaki fragments = complex of origin of replication, PCNA homotrimer, DNA polymerase delta tetramer, Okazaki fragment minus Flap
  Homologues of FEN1A = any of NC10G0065980, NC5G0251650

Step 4: Joining of adjacent Okazaki fragments
Inputs: Okazaki fragment
Outputs: ligated okazaki fragment
Location: nucleoplasm
Catalyst: NC12G0188280, DNA ligase activity (EC 6.5.1)

Members (13): NC10G0065980, NC12G0186100, NC12G0188280, NC13G0028270, NC1G0129450, NC1G0157830, NC2G0000420, NC4G0021100, NC5G0048670, NC5G0161730, NC5G0161750, NC5G0251650, NC9G0173460

Pathway: Maturation
Plant Reactome R-NCO-9675782

Parent pathway: Synthesis of DNA